Pathway: Valine, leucine and isoleucine biosynthesis - Pseudomonas fragi
KEGG pathway pfz00290
Organism: Pseudomonas fragi (Prokaryotes > Bacteria > other Gammaproteobacteria > Pseudomonas)
Genes are placed on KEGG's reference pathway by orthology. The organism may not use every step.
Only part of this genome's gene assignments is listed here.
Class: Metabolism > Amino acid metabolism

[Leucine biosynthesis, 2-oxoisovalerate => 2-oxoisocaproate (module M00432, complete in this genome)]
Step 1: 3-Methyl-2-oxobutanoic acid + Acetyl-CoA => alpha-Isopropylmalate. alpha-Isopropylmalate + CoA <=> Acetyl-CoA + 3-Methyl-2-oxobutanoic acid + H2O (R01213, EC 2.3.3.13). Catalysed by 2-isopropylmalate synthase: AV641_04670.
Step 2: alpha-Isopropylmalate <=> (2R,3S)-3-Isopropylmalate. alpha-Isopropylmalate <=> 2-Isopropylmaleate + H2O (R03968, EC 4.2.1.33). Catalysed by 3-isopropylmalate/(R)-2-methylmalate dehydratase large subunit: AV641_13545; 3-isopropylmalate/(R)-2-methylmalate dehydratase small subunit: AV641_13540. Then: (2R,3S)-3-Isopropylmalate <=> 2-Isopropylmaleate + H2O (R04001, EC 4.2.1.33). Catalysed by 3-isopropylmalate/(R)-2-methylmalate dehydratase large subunit: AV641_13545; 3-isopropylmalate/(R)-2-methylmalate dehydratase small subunit: AV641_13540.
Step 3: (2R,3S)-3-Isopropylmalate => 4-Methyl-2-oxopentanoate. (2R,3S)-3-Isopropylmalate + NAD+ <=> (2S)-2-Isopropyl-3-oxosuccinate + NADH + H+ (R04426, EC 1.1.1.85). Catalysed by 3-isopropylmalate dehydrogenase: AV641_13530. Then: 4-Methyl-2-oxopentanoate + CO2 <=> (2S)-2-Isopropyl-3-oxosuccinate (R01652). Non-enzymatic.

[Valine/isoleucine biosynthesis, pyruvate => valine / 2-oxobutanoate => isoleucine (module M00019, partly present)]
Step 1: Pyruvate => (S)-2-Acetolactate. (S)-2-Acetolactate + CO2 <=> 2 Pyruvate (R00226, EC 2.2.1.6). Catalysed by acetolactate synthase I/II/III large subunit: AV641_05905, AV641_19380; acetolactate synthase I/III small subunit: ilvH (AV641_19375).
Step 2: (S)-2-Acetolactate <=> 3-Hydroxy-3-methyl-2-oxobutanoic acid. Reaction R05071.
Step 3: 3-Hydroxy-3-methyl-2-oxobutanoic acid <=> (R)-2,3-Dihydroxy-3-methylbutanoate. Reaction R04440.
Step 4: (R)-2,3-Dihydroxy-3-methylbutanoate => 3-Methyl-2-oxobutanoic acid. (R)-2,3-Dihydroxy-3-methylbutanoate <=> 3-Methyl-2-oxobutanoic acid + H2O (R04441, EC 4.2.1.9). Catalysed by dihydroxy-acid dehydratase: AV641_01260.
Step 5: 3-Methyl-2-oxobutanoic acid => L-Valine. L-Valine + 2-Oxoglutarate <=> 3-Methyl-2-oxobutanoic acid + L-Glutamate (R01214, EC 2.6.1.42). Catalysed by branched-chain amino acid aminotransferase: AV641_21025.
Step 6: New starting compound: 2-Oxobutanoate => (S)-2-Aceto-2-hydroxybutanoate. Pyruvate + 2-Oxobutanoate <=> (S)-2-Aceto-2-hydroxybutanoate + CO2 (R08648, EC 2.2.1.6). Catalysed by acetolactate synthase I/II/III large subunit: AV641_05905, AV641_19380; acetolactate synthase I/III small subunit: ilvH.
Step 7: (S)-2-Aceto-2-hydroxybutanoate <=> (R)-3-Hydroxy-3-methyl-2-oxopentanoate. Reaction R05069.
Step 8: (R)-3-Hydroxy-3-methyl-2-oxopentanoate <=> (R)-2,3-Dihydroxy-3-methylpentanoate. Reaction R05068.
Step 9: (R)-2,3-Dihydroxy-3-methylpentanoate => (S)-3-Methyl-2-oxopentanoic acid. (R)-2,3-Dihydroxy-3-methylpentanoate <=> (S)-3-Methyl-2-oxopentanoic acid + H2O (R05070, EC 4.2.1.9). Catalysed by dihydroxy-acid dehydratase: AV641_01260.
Step 10: (S)-3-Methyl-2-oxopentanoic acid => L-Isoleucine. L-Isoleucine + 2-Oxoglutarate <=> (S)-3-Methyl-2-oxopentanoic acid + L-Glutamate (R02199, EC 2.6.1.42). Catalysed by branched-chain amino acid aminotransferase: AV641_21025.

[Isoleucine biosynthesis, pyruvate => 2-oxobutanoate (module M00535, partly present)]
Step 1: Pyruvate => (R)-2-Methylmalate. Reaction R07399.
Step 2: (R)-2-Methylmalate => 2-Methylmaleate. (R)-2-Methylmalate <=> 2-Methylmaleate + H2O (R03896, EC 4.2.1.35). Catalysed by 3-isopropylmalate/(R)-2-methylmalate dehydratase large subunit: AV641_13545; 3-isopropylmalate/(R)-2-methylmalate dehydratase small subunit: AV641_13540.
Step 3: 2-Methylmaleate => D-erythro-3-Methylmalate. 2-Methylmaleate + H2O <=> D-erythro-3-Methylmalate (R03898, EC 4.2.1.35). Catalysed by 3-isopropylmalate/(R)-2-methylmalate dehydratase large subunit: AV641_13545; 3-isopropylmalate/(R)-2-methylmalate dehydratase small subunit: AV641_13540.
Step 4: D-erythro-3-Methylmalate => 2-Oxobutanoate. 2-Oxobutanoate + CO2 + NADH + H+ <=> D-erythro-3-Methylmalate + NAD+ (R00994, EC 1.1.1.85). Catalysed by 3-isopropylmalate dehydrogenase: AV641_13530.

[Further reactions]
* L-Threonine => 2-Oxobutanoate. L-Threonine <=> 2-Oxobutanoate + Ammonia (R00996, EC 4.3.1.19). Catalysed by threonine dehydratase: AV641_01155, AV641_13725.
* 3-Methyl-2-oxobutanoic acid <=> L-Valine. L-Valine + Pyruvate <=> 3-Methyl-2-oxobutanoic acid + L-Alanine (R01215, EC 2.6.1.66). Catalysed by alanine-synthesizing transaminase: AV641_06895.
* 3-Methyl-2-oxobutanoic acid => L-Valine. L-Valine + H2O + NAD+ <=> 3-Methyl-2-oxobutanoic acid + Ammonia + NADH + H+ (R01434, EC 1.4.1.9). Catalysed by leucine dehydrogenase: AV641_18675.
* (S)-3-Methyl-2-oxopentanoic acid => L-Isoleucine. L-Isoleucine + NAD+ + H2O <=> (S)-3-Methyl-2-oxopentanoic acid + Ammonia + NADH + H+ (R02196, EC 1.4.1.9). Catalysed by leucine dehydrogenase: AV641_18675.
* L-Leucine <=> 4-Methyl-2-oxopentanoate. L-Leucine + H2O + NAD+ <=> 4-Methyl-2-oxopentanoate + Ammonia + NADH + H+ (R01088, EC 1.4.1.9). Catalysed by leucine dehydrogenase: AV641_18675.
* L-Leucine <=> 4-Methyl-2-oxopentanoate. L-Leucine + 2-Oxoglutarate <=> 4-Methyl-2-oxopentanoate + L-Glutamate (R01090, EC 2.6.1.42). Catalysed by branched-chain amino acid aminotransferase: AV641_21025.

[Modules complete in this genome]
* Leucine biosynthesis, 2-oxoisovalerate => 2-oxoisocaproate (M00432)
